Viral life cycle - HIV-1 - Enterobacter sichuanensis
KEGG pathway esh03250
Organism: Enterobacter sichuanensis (Prokaryotes > Bacteria > Enterobacteria > Enterobacter)
Genes are placed on KEGG's reference pathway by orthology. The organism may not use every step.
Class: Genetic Information Processing > Information processing in viruses

[Genes]
* C1N69_21270: peptidylprolyl isomerase [K03767; EC 5.2.1.8]
